Organism: Microbotryum intermedium. Proteins placed by automatic annotation (unreviewed entries).

Sub-pathway: nicotinate D-ribonucleotide from nicotinate
Step 1 of 1: nicotinate phosphoribosyltransferase (EC 6.3.4.21). Genes: BQ2448_4643 (A0A238FGM1)
  5-phospho-alpha-D-ribose 1-diphosphate + nicotinate + ATP + H2O = nicotinate beta-D-ribonucleotide + ADP + phosphate + diphosphate [RHEA:36163]

Sub-pathway: quinolinate from L-kynurenine
Step 1 of 3: kynurenine 3-monooxygenase (EC 1.14.13.9). Genes: BNA4 (BQ2448_7873, A0A238FSL3)
  L-kynurenine + NADPH + O2 + H(+) = 3-hydroxy-L-kynurenine + NADP(+) + H2O [RHEA:20545]
Step 2 of 3: kynureninase (EC 3.7.1.3). Genes: BNA5 (BQ2448_1776, A0A238F930)
  3-hydroxy-L-kynurenine + H2O = 3-hydroxyanthranilate + L-alanine + H(+) [RHEA:25143]
  L-kynurenine + H2O = anthranilate + L-alanine + H(+) [RHEA:16813]
Step 3 of 3: 3-hydroxyanthranilate 3,4-dioxygenase (EC 1.13.11.6). Genes: BNA1 (BQ2448_8033, A0A238FT23)
  3-hydroxyanthranilate + O2 = (2Z,4Z)-2-amino-3-carboxymuconate 6-semialdehyde [RHEA:17953]

Sub-pathway: nicotinate D-ribonucleotide from quinolinate
Step 1 of 1: nicotinate-nucleotide diphosphorylase (carboxylating) (EC 2.4.2.19). Genes: BQ2448_4573 (A0A238FGF1)
  nicotinate beta-D-ribonucleotide + CO2 + diphosphate = quinolinate + 5-phospho-alpha-D-ribose 1-diphosphate + 2 H(+) [RHEA:12733]

Sub-pathway: deamido-NAD(+) from nicotinate D-ribonucleotide
Step 1 of 1: nicotinate-nucleotide adenylyltransferase (EC 2.7.7.18); nicotinamide-nucleotide adenylyltransferase (EC 2.7.7.1). Genes: BQ2448_4518 (A0A238FIW9)
  nicotinate beta-D-ribonucleotide + ATP + H(+) = deamido-NAD(+) + diphosphate [RHEA:22860]
  beta-nicotinamide D-ribonucleotide + ATP + H(+) = diphosphate + NAD(+) [RHEA:21360]

Sub-pathway: NAD(+) from deamido-NAD(+) (L-Gln route)
Step 1 of 1: NAD(+) synthase (glutamine-hydrolyzing) (EC 6.3.5.1). Genes: BQ2448_7899 (A0A238FM75)
  deamido-NAD(+) + L-glutamine + ATP + H2O = L-glutamate + AMP + diphosphate + NAD(+) + H(+) [RHEA:24384]

Pathway: NAD(+) biosynthesis (cofactor biosynthesis) in Microbotryum intermedium.
